# Citrate cycle (TCA cycle) - Blattabacterium punctulatus
KEGG pathway bpun00020
Organism: Blattabacterium punctulatus (Prokaryotes > Bacteria > Bacteroidota > Blattabacterium)
Projected from a reference pathway through KEGG orthologs, so not all of it need apply to this organism.
Only part of this genome's gene assignments is listed here.
Class: Metabolism > Carbohydrate metabolism

The citrate cycle (TCA cycle, Krebs cycle) is an important aerobic pathway for the final steps of the oxidation of carbohydrates and fatty acids. The cycle starts with acetyl-CoA, the activated form of acetate, derived from glycolysis and pyruvate oxidation for carbohydrates and from beta oxidation of fatty acids. The two-carbon acetyl group in acetyl-CoA is transferred to the four-carbon compound of oxaloacetate to form the six-carbon compound of citrate. In a series of reactions two carbons in citrate are oxidized to CO2 and the reaction pathway supplies NADH for use in the oxidative phosphorylation and other metabolic processes. The pathway also supplies important precursor metabolites including 2-oxoglutarate. At the end of the cycle the remaining four-carbon part is transformed back to oxaloacetate. According to the genome sequence data, many organisms seem to lack genes for the full cycle, but contain genes for specific segments.

Citrate cycle, second carbon oxidation, 2-oxoglutarate => oxaloacetate (module M00011, complete in this genome):
1. 2-Oxoglutarate + Enzyme N6-(lipoyl)lysine => [Dihydrolipoyllysine-residue succinyltransferase] S-succinyldihydrolipoyllysine. Reaction R00621 then R03316 or R01700.
2. [Dihydrolipoyllysine-residue succinyltransferase] S-succinyldihydrolipoyllysine <=> Succinyl-CoA + Enzyme N6-(dihydrolipoyl)lysine. Succinyl-CoA + Enzyme N6-(dihydrolipoyl)lysine <=> CoA + [Dihydrolipoyllysine-residue succinyltransferase] S-succinyldihydrolipoyllysine (R02570, EC 2.3.1.61). Catalysed by 2-oxoglutarate dehydrogenase E2 component (dihydrolipoamide succinyltransferase): DM780_02815.
3. Enzyme N6-(dihydrolipoyl)lysine <=> Enzyme N6-(lipoyl)lysine. Enzyme N6-(dihydrolipoyl)lysine + NAD+ <=> Enzyme N6-(lipoyl)lysine + NADH + H+ (R07618, EC 1.8.1.4). Catalysed by dihydrolipoyl dehydrogenase: lpdA (DM780_00700), lpdA (DM780_01040).
4. Succinyl-CoA <=> Succinate. Reaction R00405 or R00432 or R00727 or R10343.
5. Succinate <=> Fumarate. Quinone + Succinate <=> Hydroquinone + Fumarate (R02164, EC 1.3.5.1). Catalysed by succinate dehydrogenase flavoprotein subunit: DM780_00725; succinate dehydrogenase iron-sulfur subunit: DM780_00730.
6. Fumarate <=> (S)-Malate. (S)-Malate <=> Fumarate + H2O (R01082, EC 4.2.1.2). Catalysed by fumarate hydratase, class II: fumC (DM780_02555).
7. (S)-Malate <=> Oxaloacetate. (S)-Malate + NAD+ <=> Oxaloacetate + NADH + H+ (R00342, EC 1.1.1.37). Catalysed by malate dehydrogenase: mdh (DM780_02915).

Citrate cycle, first carbon oxidation, oxaloacetate => 2-oxoglutarate (module M00010, complete in this genome):
1. Oxaloacetate + Acetyl-CoA <=> Citrate. Citrate + CoA <=> Acetyl-CoA + H2O + Oxaloacetate (R00351, EC 2.3.3.1). Catalysed by citrate synthase: gltA (DM780_02575).
2. Citrate <=> Isocitrate. Citrate <=> cis-Aconitate + H2O (R01325, EC 4.2.1.3). Catalysed by aconitate hydratase A / 2-methylisocitrate dehydratase: DM780_00090. Then: Isocitrate <=> cis-Aconitate + H2O (R01900, EC 4.2.1.3). Catalysed by aconitate hydratase A / 2-methylisocitrate dehydratase: DM780_00090. Alternatively: Citrate <=> Isocitrate (R01324, EC 4.2.1.3). Catalysed by aconitate hydratase A / 2-methylisocitrate dehydratase: DM780_00090.
3. Isocitrate => 2-Oxoglutarate. Reaction R01899 then R00268 or R00267 or R00709.

Further reactions:
Pyruvate + Thiamin diphosphate => 2-(alpha-Hydroxyethyl)thiamine diphosphate. Pyruvate + Thiamin diphosphate <=> 2-(alpha-Hydroxyethyl)thiamine diphosphate + CO2 (R00014, EC 1.2.4.1). Catalysed by pyruvate dehydrogenase E1 component subunit alpha: pdhA (DM780_00465).
2-(alpha-Hydroxyethyl)thiamine diphosphate + Enzyme N6-(lipoyl)lysine <=> [Dihydrolipoyllysine-residue acetyltransferase] S-acetyldihydrolipoyllysine + Thiamin diphosphate (R03270, EC 1.2.4.1). Catalysed by pyruvate dehydrogenase E1 component subunit alpha: pdhA.

Modules complete in this genome:
Citrate cycle, first carbon oxidation, oxaloacetate => 2-oxoglutarate (M00010)
Citrate cycle, second carbon oxidation, 2-oxoglutarate => oxaloacetate (M00011)
Gluconeogenesis, oxaloacetate => fructose-6P (M00003)
